The activation of arylsulfatases

Organism: Sus scrofa
Source: Reactome R-SSC-1663150

Inferred computationally, by protein orthology, from the curated human pathway; names of forms and residue numbers follow that pathway's proteins.

Evidence (PubMed): 17558559, 16124866

Part of: Gamma carboxylation, hypusinylation, hydroxylation, and arylsulfatase activation

Steps (the source gives no order; links and order are inferred where one step's product is used by another):

Step 1. SUMF2 binds SUMF1, inhibiting SUMF1-mediated activation of arylsulfatases
Reaction: SUMF1 + SUMF2 → SUMF1:SUMF2
Takes place in: endoplasmic reticulum lumen
Catalysed by: SUMF2, enzyme inhibitor activity
Where:
  SUMF1:SUMF2 = complex of SUMF1, SUMF2
Evidence (PubMed): 15708861, 27909074, 18508857, 15962010
Followed by: step 2

Step 2. SUMF1 mediates the oxidation of cysteine to formylglycine, producing active arylsulfatases
Reaction: ARS + NAD → H2S + NADH + active ARS + H+
Takes place in: endoplasmic reticulum lumen
Catalysed by: SUMF1, oxidoreductase activity (EC 1)
Negative regulators: SUMF1:SUMF2
Where:
  ARS = any of ARSA dimer, ARSB, ARSD, ARSE, Homologues of ARSF, ARSG, ARSI, ARSJ, ARSK, STS
  ARSA dimer = complex of ARSA(19-444), ARSA(448-507)
  Homologues of ARSF = any of A0A5G2QXL0, LOC100621771
  H2S = hydrosulfide
  active ARS = any of active ARSA:Ca2+, OxA-ARSB, OxA-ARSD, OxA-ARSE, Homologues of OxA-ARSF, OxA-ARSG, OxA-ARSI, OxA-ARSJ, OxA-ARSK, OxA-STS
  active ARSA:Ca2+ = complex of OxA-ARSA(19-444), ARSA(448-507), Ca2+
  OxA-ARSA(19-444): with L-3-oxoalanine (Ser) at 69
  OxA-ARSB: with L-3-oxoalanine (Ser) at 91
  OxA-ARSD: with L-3-oxoalanine (Ser) at 89
  OxA-ARSE: with L-3-oxoalanine (Ser) at 86
  Homologues of OxA-ARSF = any of A0A5G2QXL0 {L-3-oxoalanine (Ser) at 78}, LOC100621771 {L-3-oxoalanine (Ser) at 78}
  OxA-ARSG: with L-3-oxoalanine (Ser) at 84
  OxA-ARSI: with L-3-oxoalanine (Ser) at 93
  OxA-ARSJ: with L-3-oxoalanine (Ser) at 122
  OxA-ARSK: with L-3-oxoalanine (Ser) at 90
  OxA-STS: with L-3-oxoalanine (Ser) at 75
Evidence (PubMed): 14563551, 8681943, 15657036, 9699462, 16368756, 12757706, 12757705
Leads on, in another pathway, to: M6PR transports activated ARSA to the lysosome (in Glycosphingolipid catabolism)

Members (13): A0A5G2QXL0, ARSA, ARSB, ARSD, ARSE, ARSG, ARSI, ARSJ, ARSK, LOC100621771, STS, SUMF1, SUMF2